Pathway: Non-homologous end-joining - Achromobacter aegrifaciens
KEGG pathway aaeg03450
Organism: Achromobacter aegrifaciens (Prokaryotes > Bacteria > Betaproteobacteria > Achromobacter)
The steps and any description are KEGG's general ones. This genome's genes are matched to them by orthology.
Class: Genetic Information Processing > Replication and repair

[Genes]
* RA224_02160: Ku protein [K10979]
* ligD (RA224_02165): DNA ligase [K01971; EC 6.5.1.1]
